Protein biosynthesis > ribosome biogenesis > large ribosomal subunit (LSU) > LSU processome > pre-60S ribosomal subunit nuclear assembly > assembly factor (NSA1)
Setaria italica, MapMan bin assignment (PLAZA 5.0)

Identifier: 17.1.2.2.1.3
Parent bin: Protein biosynthesis > ribosome biogenesis > large ribosomal subunit (LSU) > LSU processome > pre-60S ribosomal subunit nuclear assembly

Genes assigned to this bin (1):
- Seita.2G325600
